Tetrahydrofolate interconversion in Streptomyces sedi

Class: One-carbon metabolism. Proteins placed by automatic annotation (unreviewed entries).

Member: glycine hydroxymethyltransferase (EC 2.1.2.1). Genes: glyA (FH715_22835, A0A5C4UTR0), glyA (FH715_01010, A0A5C4VFS0)
  (6R)-5,10-methylene-5,6,7,8-tetrahydrofolate + glycine + H2O = (6S)-5,6,7,8-tetrahydrofolate + L-serine [RHEA:15481]
Member: methylenetetrahydrofolate reductase (NADH) (EC 1.5.1.54); methylenetetrahydrofolate reductase [NAD(P)H] (EC 1.5.1.20). Genes: metF (FH715_10135, A0A5C4V5Z9)
  (6S)-5-methyl-5,6,7,8-tetrahydrofolate + NAD(+) = (6R)-5,10-methylene-5,6,7,8-tetrahydrofolate + NADH + H(+) [RHEA:19821]
Member: methenyltetrahydrofolate cyclohydrolase (EC 3.5.4.9); methylenetetrahydrofolate dehydrogenase (NADP(+)) (EC 1.5.1.5). Genes: folD (FH715_16270, A0A5C4V0G7)
  (6R)-5,10-methenyltetrahydrofolate + H2O = (6R)-10-formyltetrahydrofolate + H(+) [RHEA:23700]
  (6R)-5,10-methylene-5,6,7,8-tetrahydrofolate + NADP(+) = (6R)-5,10-methenyltetrahydrofolate + NADPH [RHEA:22812]
